L-tryptophan degradation via kynurenine pathway in Pan paniscus

Class: Amino-acid degradation. Proteins placed by automatic annotation (unreviewed entries).

Sub-pathway: L-kynurenine from L-tryptophan
Step 1 of 2: tryptophan 2,3-dioxygenase (EC 1.13.11.11). Genes: TDO2 (A0A2R8ZQE8)
  L-tryptophan + O2 = N-formyl-L-kynurenine [RHEA:24536]
Step 2 of 2: arylformamidase (EC 3.5.1.9). Genes: AFMID (A0A2R8ZU52)
  N-formyl-L-kynurenine + H2O = L-kynurenine + formate + H(+) [RHEA:13009]
